genistin gentiobioside biosynthesis

Organism: Lactuca sativa
Source: LettuceCyc enzyme list, placed on PMN pathways by enzyme name (computationally predicted pathway/genome database)

Identifier: PWY-7145
Synonyms: genistein 3-O-gentiobioside biosynthesis
Pathway class: Isoflavonoid Biosynthesis
Linked pathways: genistin -> genistein conjugates interconversion
Expected taxonomic range: Magnoliopsida
Expected taxonomic range: Magnoliopsida
References: PMID 22953905, 22617716, 22644850, 22314287, 11730862, 19561332

Summary (from the reference record of this pathway):
Genistin is involved in the conjugation circle of genistein which facilitates the transportation, storage and bioactivation of the isoflavone in the metabolic grid of defense in plants (see genistein conjugates interconversion) [PMID 11730862]. In addition isoflavones such as genistin and further glucosylated derivatives are valuable pharmaceutical constituents in human food which have been shown to induce cancer cell apoptosis [PMID 22953905], are considered nonhazardous because of their non-teratogenic nature [PMID 22617716], have anti-inflammatory and anti-oxidative properties [PMID 22644850] and are appraised overall as dietary components exerting anti-invasive and anti-metastatic activities [PMID 22314287]. The genistin 1,6-glucosyltransferase which glucosylates the (1->6) position of the glucose moiety of genistin hence forming genistin 7-gentiobioside is characterized as a multifunctional enzyme [PMID 19561332]. However, the regiospecificity of the glucosylation demonstrated towards a number of phenolics indicates the preference of flavonols and isoflavones. The occurrence and physiological role of the various flavonol gentiobiosides remains to be shown.

Steps:
1. UDP-α-D-glucose + genistin => genistin 7-gentiobioside + UDP + H+ (EC 2.4.1.-; RXN-13831)
   enzyme: genistin 1,6-glucosyltransferase, encoded by LSAT_1_V5_GN_8_54580

Genes (1): LSAT_1_V5_GN_8_54580
